Organism: Anopheles quadriannulatus. Proteins placed by automatic annotation (unreviewed entries).

Sub-pathway: S-adenosylmethioninamine from S-adenosyl-L-methionine
Step 1 of 1: adenosylmethionine decarboxylase (EC 4.1.1.50). Genes: AQUA007510 (A0A182XCG0)
  S-adenosyl-L-methionine + H(+) = S-adenosyl 3-(methylsulfanyl)propylamine + CO2 [RHEA:15981]

Pathway: S-adenosylmethioninamine biosynthesis (amine and polyamine biosynthesis) in Anopheles quadriannulatus.
